Organism: Helicobacter brantae. Proteins placed by automatic annotation (unreviewed entries).

Sub-pathway: D-glycero-alpha-D-manno-heptose 7-phosphate and D-glycero-beta-D-manno-heptose 7-phosphate from sedoheptulose 7-phosphate
Step 1 of 1: D-sedoheptulose-7-phosphate isomerase (EC 5.3.1.28). Genes: gmhA (CQA58_01055, A0A3D8J5R0)
  2 D-sedoheptulose 7-phosphate = D-glycero-alpha-D-manno-heptose 7-phosphate + D-glycero-beta-D-manno-heptose 7-phosphate [RHEA:27489]

Pathway: D-glycero-D-manno-heptose 7-phosphate biosynthesis (carbohydrate biosynthesis) in Helicobacter brantae.
